MapMan bin: RNA biosynthesis > transcriptional regulation > MYB  transcription factor superfamily > transcription factor (MYB)
Species: Capsicum annuum
Database: MapMan bin assignment (PLAZA 5.0)
Identifier: 15.5.2.1
Parent bin: RNA biosynthesis > transcriptional regulation > MYB  transcription factor superfamily

Genes assigned to this bin (113):
- CAN.G1.56
- CAN.G101.6
- CAN.G1013.33
- CAN.G1016.2
- CAN.G1033.2
- CAN.G105.20
- CAN.G107.50
- CAN.G1085.8
- CAN.G1085.9
- CAN.G1141.1
- CAN.G1195.11
- CAN.G1241.5
- CAN.G1248.6
- CAN.G128.128
- CAN.G1280.20
- CAN.G1280.39
- CAN.G1305.31
- CAN.G132.17
- CAN.G1334.6
- CAN.G1335.11
- CAN.G1335.9
- CAN.G1337.13
- CAN.G1343.16
- CAN.G1362.3
- CAN.G1368.4
- CAN.G138.2
- CAN.G1382.9
- CAN.G1421.1
- CAN.G1425.10
- CAN.G1496.2
- CAN.G151.19
- CAN.G1522.2
- CAN.G1560.5
- CAN.G1604.1
- CAN.G1621.5
- CAN.G166.10
- CAN.G168.12
- CAN.G1680.1
- CAN.G1755.9
- CAN.G1978.5
- CAN.G2034.1
- CAN.G206.15
- CAN.G206.151
- CAN.G206.169
- CAN.G209.27
- CAN.G21.31
- CAN.G241.41
- CAN.G247.1
- CAN.G282.12
- CAN.G298.32
- CAN.G298.33
- CAN.G305.30
- CAN.G305.53
- CAN.G308.51
- CAN.G309.81
- CAN.G326.6
- CAN.G338.19
- CAN.G370.10
- CAN.G371.52
- CAN.G374.13
- CAN.G38.15
- CAN.G394.114
- CAN.G394.20
- CAN.G416.34
- CAN.G420.8
- CAN.G424.29
- CAN.G473.53
- CAN.G484.76
- CAN.G484.77
- CAN.G488.25
- CAN.G49.19
- CAN.G492.56
- CAN.G492.75
- CAN.G497.75
- CAN.G501.4
- CAN.G512.9
- CAN.G525.12
- CAN.G532.27
- CAN.G561.30
- CAN.G567.68
- CAN.G584.17
- CAN.G588.67
- CAN.G598.5
- CAN.G610.66
- CAN.G637.7
- CAN.G65.210
- CAN.G651.15
- CAN.G657.7
- CAN.G672.7
- CAN.G685.19
- CAN.G69.2
- CAN.G754.1
- CAN.G754.2
- CAN.G770.6
- CAN.G771.26
- CAN.G778.2
- CAN.G78.47
- CAN.G792.30
- CAN.G809.28
- CAN.G812.26
- CAN.G83.7
- CAN.G837.14
- CAN.G898.4
- CAN.G898.6
- CAN.G898.7
- CAN.G900.11
- CAN.G900.27
- CAN.G943.50
- CAN.G973.11
- CAN.G980.3
- CAN.G981.5
- CAN.G993.25
- CAN.G999.14
